Organism: Caviibacterium pharyngocola. Proteins placed by automatic annotation (unreviewed entries).

Sub-pathway: menaquinol from 1,4-dihydroxy-2-naphthoate
Step 1 of 2: 1,4-dihydroxy-2-naphthoate polyprenyltransferase (EC 2.5.1.74). Genes: menA (CVP04_02935, A0A2M8RXJ7)
  an all-trans-polyprenyl diphosphate + 1,4-dihydroxy-2-naphthoate + H(+) = a 2-demethylmenaquinol + CO2 + diphosphate [RHEA:26478]
Step 2 of 2: demethylmenaquinone methyltransferase (EC 2.1.1.163); 2-methoxy-6-polyprenyl-1,4-benzoquinol methylase (EC 2.1.1.201). Genes: ubiE (CVP04_02950, A0A2M8RXK9)
  a 2-demethylmenaquinol + S-adenosyl-L-methionine = a menaquinol + S-adenosyl-L-homocysteine + H(+) [RHEA:42640]
  a 2-methoxy-6-(all-trans-polyprenyl)benzene-1,4-diol + S-adenosyl-L-methionine = a 5-methoxy-2-methyl-3-(all-trans-polyprenyl)benzene-1,4-diol + S-adenosyl-L-homocysteine + H(+) [RHEA:28286]

Not placed at a step:
Member: o-succinylbenzoate synthase (EC 4.2.1.113). Genes: menC (CVP04_05530, A0A2M8RVC1)
  (1R,6R)-6-hydroxy-2-succinyl-cyclohexa-2,4-diene-1-carboxylate = 2-succinylbenzoate + H2O [RHEA:10196]
Member: isochorismate synthase (EC 5.4.4.2). Genes: menF (CVP04_01825, A0A2M8RY96)
  chorismate = isochorismate [RHEA:18985]
Member: 2-succinyl-5-enolpyruvyl-6-hydroxy-3-cyclohexene-1-carboxylic-acid synthase (EC 2.2.1.9). Genes: menD (CVP04_01820, A0A2M8RY90)
  isochorismate + 2-oxoglutarate + H(+) = 5-enolpyruvoyl-6-hydroxy-2-succinyl-cyclohex-3-ene-1-carboxylate + CO2 [RHEA:25593]
Member: 2-succinyl-6-hydroxy-2,4-cyclohexadiene-1-carboxylate synthase (EC 4.2.99.20). Genes: menH (CVP04_01815, A0A2M8RY82)
  5-enolpyruvoyl-6-hydroxy-2-succinyl-cyclohex-3-ene-1-carboxylate = (1R,6R)-6-hydroxy-2-succinyl-cyclohexa-2,4-diene-1-carboxylate + pyruvate [RHEA:25597]
Member: 1,4-dihydroxy-2-naphthoyl-CoA synthase (EC 4.1.3.36). Genes: menB (CVP04_05525, A0A2M8RVB4)
  2-succinylbenzoyl-CoA + H(+) = 1,4-dihydroxy-2-naphthoyl-CoA + H2O [RHEA:26562]

Pathway: menaquinone biosynthesis (quinol/quinone metabolism) in Caviibacterium pharyngocola.
